Pathway: Nicotinate and nicotinamide metabolism - Citricoccus muralis
KEGG pathway cmua00760
Organism: Citricoccus muralis (Prokaryotes > Bacteria > Actinomycetota > Citricoccus)
Genes are placed on KEGG's reference pathway by orthology. The organism may not use every step.
Class: Metabolism > Metabolism of cofactors and vitamins

## NAD biosynthesis, aspartate => quinolinate => NAD (module M00115, partly present)
1) L-Aspartate => Iminoaspartate. L-Aspartate + NAD+ <=> Iminoaspartate + NADH + H+ (R07410, EC 1.4.1.21). Catalysed by aspartate dehydrogenase: P8192_13870. Alternatively: L-Aspartate + NADP+ <=> Iminoaspartate + NADPH + H+ (R07407, EC 1.4.1.21). Catalysed by aspartate dehydrogenase: P8192_13870.
2) Iminoaspartate => Quinolinate. Reaction R04292. No gene is listed for this step.
3) Quinolinate => Nicotinate D-ribonucleotide. Reaction R03348. No gene is listed for this step.
4) Nicotinate D-ribonucleotide <=> Deamino-NAD+. ATP + Nicotinate D-ribonucleotide <=> Diphosphate + Deamino-NAD+ (R03005, EC 2.7.7.18). Catalysed by nicotinate-nucleotide adenylyltransferase: nadD (P8192_07145).
5) Deamino-NAD+ => NAD+. ATP + Deamino-NAD+ + Ammonia <=> AMP + Diphosphate + NAD+ (R00189, EC 6.3.1.5). Catalysed by NAD+ synthase: nadE (P8192_01775).

## Further reactions
* Succinate semialdehyde => Succinate. Succinate semialdehyde + NAD+ + H2O <=> Succinate + NADH + H+ (R00713, EC 1.2.1.16). Catalysed by succinate-semialdehyde dehydrogenase / glutarate-semialdehyde dehydrogenase: P8192_04635, P8192_06105.
* Succinate semialdehyde => Succinate. Succinate semialdehyde + NADP+ + H2O <=> Succinate + NADPH + H+ (R00714, EC 1.2.1.16, 1.2.1.79). Catalysed by succinate-semialdehyde dehydrogenase / glutarate-semialdehyde dehydrogenase: P8192_04635, P8192_06105.
* Nicotinate D-ribonucleotide <=> Nicotinate. Nicotinate D-ribonucleotide + Diphosphate + ADP + Orthophosphate <=> Nicotinate + 5-Phospho-alpha-D-ribose 1-diphosphate + ATP + H2O + H+ (R01724, EC 6.3.4.21). Catalysed by nicotinate phosphoribosyltransferase: P8192_06270.
* Nicotinate D-ribonucleotide => Nicotinate D-ribonucleoside. Nicotinate D-ribonucleotide + H2O <=> Nicotinate D-ribonucleoside + Orthophosphate (R03346, EC 3.1.3.5). Catalysed by 5'-nucleotidase: P8192_05160.
* Nicotinate D-ribonucleoside <=> Nicotinate. Nicotinate D-ribonucleoside + Orthophosphate <=> Nicotinate + alpha-D-Ribose 1-phosphate + H+ (R02295, EC 2.4.2.1). Catalysed by purine-nucleoside phosphorylase: P8192_04900.
* Deamino-NAD+ => Nicotinate D-ribonucleotide. Deamino-NAD+ + H2O <=> AMP + Nicotinate D-ribonucleotide (R03004, EC 3.6.1.22). Catalysed by NAD+ diphosphatase: nudC (P8192_09650).
* Nicotinamide => Nicotinate. Nicotinamide + H2O <=> Nicotinate + Ammonia (R01268, EC 3.5.1.19). Catalysed by nicotinamidase/pyrazinamidase: P8192_06265.
* NAD+ => Nicotinamide D-ribonucleotide. NAD+ + H2O <=> AMP + Nicotinamide D-ribonucleotide (R00103, EC 3.6.1.22). Catalysed by NAD+ diphosphatase: nudC.
* Nicotinamide D-ribonucleotide <=> NAD+. ATP + Nicotinamide D-ribonucleotide <=> Diphosphate + NAD+ (R00137, EC 2.7.7.18). Catalysed by nicotinate-nucleotide adenylyltransferase: nadD.
* NAD+ => NADP+. ATP + NAD+ <=> ADP + NADP+ (R00104, EC 2.7.1.23). Catalysed by NAD+ kinase: P8192_09235.
* NAD+ => Nicotinamide. NAD+ + Histone N6-acetyl-L-lysine + H2O <=> Nicotinamide + Histone-L-lysine + O-Acetyl-ADP-ribose + H+ (R10633, EC 2.3.1.286). Catalysed by NAD-dependent protein deacetylase/lipoamidase: P8192_05265.
* NAD+ => Nicotinamide. NAD+ + Protein N6-acetyl-L-lysine + H2O <=> Nicotinamide + Protein lysine + O-Acetyl-ADP-ribose + H+ (R10634, EC 2.3.1.286). Catalysed by NAD-dependent protein deacetylase/lipoamidase: P8192_05265.
* Nicotinamide D-ribonucleotide => Nicotinate D-ribonucleotide. Nicotinamide D-ribonucleotide + H2O <=> Nicotinate D-ribonucleotide + Ammonia (R02322, EC 3.5.1.42). Catalysed by nicotinamide-nucleotide amidase: P8192_05795.
* Nicotinamide D-ribonucleotide => Nicotinamide-beta-riboside. Nicotinamide D-ribonucleotide + H2O <=> Nicotinamide-beta-riboside + Orthophosphate (R02323, EC 3.1.3.5). Catalysed by 5'-nucleotidase: P8192_05160.
* Nicotinamide-beta-riboside <=> Nicotinamide. Nicotinamide-beta-riboside + Orthophosphate <=> Nicotinamide + alpha-D-Ribose 1-phosphate (R02294, EC 2.4.2.1). Catalysed by purine-nucleoside phosphorylase: P8192_04900.
